MapMan bin: Cell cycle organisation > cytokinesis > preprophase microtubule organization > TON1-TRM-PP2A (TTP) preprophase band formation complex > component TON1
Species: Lupinus albus
Database: MapMan bin assignment (PLAZA 5.0)
Identifier: 13.4.1.2.1
Parent bin: Cell cycle organisation > cytokinesis > preprophase microtubule organization > TON1-TRM-PP2A (TTP) preprophase band formation complex

Genes assigned to this bin (3):
- Lalb_Chr02g0144171
- Lalb_Chr06g0164371
- Lalb_Chr21g0307521
